L-threonine degradation via oxydo-reductase pathway in Sphingobacterium puteale

Class: Amino-acid degradation. Proteins placed by automatic annotation (unreviewed entries).

Sub-pathway: glycine from L-threonine
Step 2 of 2: glycine C-acetyltransferase (EC 2.3.1.29). Genes: kbl (D7322_16165, A0A420VVM1)
  glycine + acetyl-CoA = (2S)-2-amino-3-oxobutanoate + CoA [RHEA:20736]
